LPS core biosynthesis in Acinetobacter amyesii

Class: Bacterial outer membrane biogenesis. Proteins placed by automatic annotation (unreviewed entries).

Member: lipid IVA 3-deoxy-D-manno-octulosonic acid transferase (EC 2.4.99.12). Genes: B1202_10545 (A0A1T1GW92)
  lipid IVA (E. coli) + CMP-3-deoxy-beta-D-manno-octulosonate = alpha-Kdo-(2->6)-lipid IVA (E. coli) + CMP + H(+) [RHEA:28066]
